Pyruvate metabolism in Luminiphilus syltensis NOR5 1B
Subsystem of EMBL GEMs Luminiphilus syltensis NOR5 1B, a genome-scale metabolic model of Luminiphilus syltensis NOR5 1B. It holds 9 reactions and 11 genes.
The model file names no subsystems; reactions are grouped by the subsystem or pathway that their identifiers have in BiGG, VMH, KEGG or MetaCyc, so a group may be only a fragment of its pathway.

1. Acetyl-CoA synthetase (ACS), EC 6.2.1.1
   Acetate + ATP + CoA -> Acetyl-CoA + AMP + Diphosphate  (cytosol)
   Genes: WP_009019127.1 or WP_009021101.1 or WP_040481871.1

2. Acetaldehyde dehydrogenase (acetylating) (ACALD), EC 1.2.1.10
   Acetaldehyde + CoA + NAD+ <-> Acetyl-CoA + H+ + NADH  (cytosol)
   Genes: WP_009018971.1

3. Acetaldehyde dehydrogenase (ADHEr)
   Acetyl-CoA + 2 H+ + 2 NADH -> CoA + Ethanol + 2 NAD+  (cytosol)
   Genes: WP_009018971.1

4. Alcohol dehydrogenase (ethanol) (ALCD2x), EC 1.1.1.71
   Ethanol + NAD+ <-> Acetaldehyde + H+ + NADH  (cytosol)
   Genes: WP_009018971.1 or WP_009019344.1 or WP_009020979.1 or WP_009021128.1 or WP_009021650.1

5. Alcohol dehydrogenase  reverse rxn  acetaldehyde   ethanol (ALCD2ir), EC 1.1.1.71
   Acetaldehyde + H+ + NADH -> Ethanol + NAD+  (cytosol)
   Genes: WP_009018971.1 or WP_009020979.1 or WP_009021650.1

6. Lactate racemase (LacR), EC 5.1.2.1
   L-Lactate <-> D-Lactate  (cytosol)

7. D-Lactaldehyde NAD+ oxidoreductase (glutathione-formylating) (LALDO)
   Reduced glutathione + D-Lactaldehyde + NAD+ <-> H+ + (R)-S-Lactoylglutathione + NADH  (cytosol)
   Genes: WP_009021128.1

8. Sodium transport out via ABC system (NAabcO), EC 3.6.3.15, 3.6.3.7
   ATP [cytosol] + H2O [cytosol] + Sodium [cytosol] -> ADP [cytosol] + H+ [cytosol] + Phosphate [cytosol] + Sodium [extracellular space]
   Genes: WP_009019181.1 and WP_009021634.1

9. Oxaloacetate decarboxylase (OAADC), EC 4.1.1.3
   H+ + Oxaloacetate -> CO2 + Pyruvate  (cytosol)
   Genes: WP_050759446.1